One subsystem of EMBL GEMs Microbacterium indicum DSM 19969, a genome-scale metabolic model of Microbacterium indicum DSM 19969: 6 reactions and 3 genes.
The model file names no subsystems; reactions are grouped by the subsystem or pathway that their identifiers have in BiGG, VMH, KEGG or MetaCyc, so a group may be only a fragment of its pathway.

1. Mevalonate kinase  atp, EC 2.7.1.36
   ATP + R Mevalonate => ADP + H+ + R 5 Phosphomevalonate  (cytosol)
   Genes: WP_051172203.1

2. Phosphomevalonate kinase, EC 2.7.4.2
   ATP + R 5 Phosphomevalonate => ADP + R 5 Diphosphomevalonate  (cytosol)
   Genes: WP_029150070.1

3. Diphosphomevalonate decarboxylase, EC 4.1.1.33
   ATP + R 5 Diphosphomevalonate => ADP + CO2 + Isopentenyl diphosphate + Phosphate  (cytosol)
   Genes: WP_029150071.1

4. Mevalonate kinase  ctp, EC 2.7.1.36
   CTP + R Mevalonate => CDP + H+ + R 5 Phosphomevalonate  (cytosol)
   Genes: WP_051172203.1

5. Mevalonate kinase  gtp, EC 2.7.1.36
   GTP + R Mevalonate => GDP + H+ + R 5 Phosphomevalonate  (cytosol)
   Genes: WP_051172203.1

6. Mevalonate kinase  utp, EC 2.7.1.36
   UTP + R Mevalonate => H+ + UDP + R 5 Phosphomevalonate  (cytosol)
   Genes: WP_051172203.1

Subsystem: Sterol Biosynthesis